Pathway: Taurine and hypotaurine metabolism - Achromobacter deleyi
KEGG pathway ady00430
Organism: Achromobacter deleyi (Prokaryotes > Bacteria > Betaproteobacteria > Achromobacter)
The steps and any description are KEGG's general ones. This genome's genes are matched to them by orthology.
Class: Metabolism > Metabolism of other amino acids

[Phosphate acetyltransferase-acetate kinase pathway, acetyl-CoA => acetate (module M00579, complete in this genome)]
Step 1: Acetyl-CoA <=> Acetyl phosphate. Acetyl-CoA + Orthophosphate <=> CoA + Acetyl phosphate (R00230, EC 2.3.1.8). Catalysed by phosphate acetyltransferase: HLG70_28255, HLG70_00805, HLG70_09670.
Step 2: Acetyl phosphate <=> Acetate. ATP + Acetate <=> ADP + Acetyl phosphate (R00315, EC 2.7.2.1). Catalysed by acetate kinase: HLG70_28250, HLG70_00810.

[Further reactions]
- Sulfoacetaldehyde => Acetyl phosphate + Sulfite. Sulfoacetaldehyde + Orthophosphate <=> Acetyl phosphate + Sulfite (R05651, EC 2.3.3.15). Catalysed by sulfoacetaldehyde acetyltransferase: xsc (HLG70_09675).
- Taurine => Sulfoacetaldehyde. Taurine + H2O + 2 Ferricytochrome c <=> Sulfoacetaldehyde + Ammonia + 2 Ferrocytochrome c + 2 H+ (R01685, EC 1.4.2.-). Catalysed by taurine dehydrogenase small subunit: HLG70_09630; taurine dehydrogenase large subunit: HLG70_09625.
- Taurine => 5-L-Glutamyl-taurine. (5-L-Glutamyl)-peptide + Taurine <=> Peptide + 5-L-Glutamyl-taurine (R01687, EC 2.3.2.2). Catalysed by gamma-glutamyltranspeptidase / glutathione hydrolase: ggt (HLG70_17275), HLG70_18125, HLG70_28385, ggt (HLG70_00905), ggt (HLG70_10625), HLG70_15685.

[Modules complete in this genome]
- Phosphate acetyltransferase-acetate kinase pathway, acetyl-CoA => acetate (M00579)
